FMN biosynthesis in Schizosaccharomyces octosporus yFS286

Class: Cofactor biosynthesis. Proteins placed by automatic annotation (unreviewed entries).

Other members. Genes: SOCG_02799 (S9R5J6)
